Organism: Arabidopsis thaliana
Source: MapMan bin assignment (Mercator4 X4, Ensembl Plants 39)

Genes assigned to this bin (1):
- AT4G20310 (Peptidase M50 family protein)

MapMan bin: Protein modification > peptide maturation > endomembrane system > site-2 protease
Identifier: 18.14.1.3
Parent bin: Protein modification > peptide maturation > endomembrane system
